Ascorbate and aldarate metabolism - Zoogloeaceae bacteirum Par-f-2
KEGG pathway zpa00053
Organism: Zoogloeaceae bacteirum Par-f-2 (Prokaryotes > Bacteria > Betaproteobacteria > unclassified Zoogloeaceae)
Genes are placed on KEGG's reference pathway by orthology. The organism may not use every step.
Class: Metabolism > Carbohydrate metabolism

UDP-GlcA/GalA biosynthesis, UDP-Glc => UDP-GlcA => UDP-GalA (module M00999, complete in this genome):
1. UDP-glucose => UDP-glucuronate. UDP-glucose + H2O + 2 NAD+ <=> UDP-glucuronate + 2 NADH + 2 H+ (R00286, EC 1.1.1.22). Catalysed by UDPglucose 6-dehydrogenase: C3497_12840.
2. UDP-glucuronate <=> UDP-D-galacturonate (R01385, EC 5.1.3.6). Catalysed by UDP-glucuronate 4-epimerase: C3497_10520.

Further reactions:
- D-Glucuronolactone <=> D-Glucarate. D-Glucuronolactone + NAD+ + 2 H2O <=> D-Glucarate + NADH + H+ (R02957, EC 1.2.1.3). Catalysed by aldehyde dehydrogenase (NAD+): C3497_03115.
- 2,5-Dioxopentanoate <=> 2-Oxoglutarate. 2,5-Dioxopentanoate + NADP+ + H2O <=> 2-Oxoglutarate + NADPH + H+ (R00264, EC 1.2.1.3). Catalysed by aldehyde dehydrogenase (NAD+): C3497_03115.

Modules complete in this genome:
- UDP-GlcA/GalA biosynthesis, UDP-Glc => UDP-GlcA => UDP-GalA (M00999)
